Organism: Xylaria hypoxylon. Proteins placed by automatic annotation (unreviewed entries).

Sub-pathway: glutathione from L-cysteine and L-glutamate
Step 1 of 2: glutamate--cysteine ligase (EC 6.3.2.2). Genes: E0Z10_g7297 (A0A4Z0YQZ9)
  L-cysteine + L-glutamate + ATP = gamma-L-glutamyl-L-cysteine + ADP + phosphate + H(+) [RHEA:13285]
Step 2 of 2: glutathione synthase (EC 6.3.2.3). Genes: E0Z10_g5845 (A0A4Z0YWS1)
  gamma-L-glutamyl-L-cysteine + glycine + ATP = glutathione + ADP + phosphate + H(+) [RHEA:13557]

Not placed at a step:
Other members. Genes: E0Z10_g10840 (A0A4Z0Y9J5)

Pathway: glutathione biosynthesis (sulfur metabolism) in Xylaria hypoxylon.
